Malonyl-CoA biosynthesis in Actinomadura craniellae

Class: Lipid metabolism. Proteins placed by automatic annotation (unreviewed entries).

Sub-pathway: malonyl-CoA from acetyl-CoA
Step 1 of 1: acetyl-CoA carboxytransferase (EC 2.1.3.15). Genes: DPM19_02170 (A0A365HD96)
  N(6)-carboxybiotinyl-L-lysyl-[protein] + acetyl-CoA = N(6)-biotinyl-L-lysyl-[protein] + malonyl-CoA [RHEA:54728]
